fatty acid biosynthesis initiation I

Organism: Micromonas pusilla CCMP1545
Source: MpusillaCyc enzyme list, placed on PMN pathways by enzyme name (computationally predicted pathway/genome database)

Identifier: PWY-4381
Synonyms: de novo fatty acid biosynthesis, initial reactions; fatty acid biosynthesis initiation (bacteria and plants)
Pathway class: Fatty Acid Biosynthesis Initiation
Part of: superpathway of fatty acid biosynthesis II (plant)
Linked pathways: an acetoacetyl-[acp] -> palmitate biosynthesis II (bacteria and plants) -> fatty acid elongation -- saturated; acetyl-CoA -> pyruvate decarboxylation to acetyl CoA
Evidence in the reference record: experimental

Summary (from the reference record of this pathway):
Plant fatty acids are synthesized mainly in leaf mesophyll cells, seeds, and oil-accumulating fruits. The process occurs mainly in plastids, although mitochondria are also capable of synthesizing fatty acids [PMID 14660674]. The initial condensation of an acetyl group and a malonyl group to give rise to acetoacetyl-ACP is carried out by the condensing enzyme β-ketoacyl-[acp] synthase III. This plant enzyme specifically uses a malonyl-[acp] and acetyl-CoA. There is no evidence for the existence of a other enzymes capable of using acetyl-ACP, as seen in bacteria (see superpathway of fatty acid biosynthesis initiation) [PMID 12624762]. acetyl-CoA carboxylase complex is the controlling point for the flux of carbon into lipids. It is a biotin-containing multi-enzyme complex with two activities, biotin carboxylase and carboxyl transferase, catalyzing two half reactions condensing HCO3- with acetyl-CoA to yield malonyl-CoA: 1) a [biotin carboxyl-carrier-protein dimer]-N6-biotinyl-L-lysine + hydrogen carbonate + ATP => phosphate + a [carboxyl-carrier protein dimer]-N6-carboxybiotinyl-L-lysine + ADP + H+ (biotin carboxylase) 2) acetyl-CoA + a [carboxyl-carrier protein dimer]-N6-carboxybiotinyl-L-lysine => malonyl-CoA + a [biotin carboxyl-carrier-protein dimer]-N6-biotinyl-L-lysine (carboxyl transferase) Plants generally have two isoforms of acetyl-CoA carboxylase, the heteromeric form and the homomeric form. The heteromeric form (seen here) is plastid-localized and is involved in fatty acid biosynthesis. The homomeric form is cytosolic and is involved in very-long-chain fatty acid biosynthesis and synthesis of flavonoids.

Reaction steps:
1. acetyl-CoA + a [carboxyl-carrier protein dimer]-N6-carboxybiotinyl-L-lysine => malonyl-CoA + a [biotin carboxyl-carrier-protein dimer]-N6-biotinyl-L-lysine (EC 2.1.3.15; RXN0-5055)
   no enzyme is linked to this step in the database
2. malonyl-CoA + a soluble [acyl-carrier protein] => coenzyme A + a malonyl-[acp] (EC 2.3.1.39; MALONYL-COA-ACP-TRANSACYL-RXN)
   enzyme: [acyl-carrier-protein] S-malonyltransferase, encoded by MICPUC2.EUGENE.0000130443, MICPUC2.PIERREANNOT2.00011
3. acetyl-CoA + a malonyl-[acp] + H+ => an acetoacetyl-[acp] + coenzyme A + CO2 (EC 2.3.1.180; 2.3.1.180-RXN)
   enzyme: beta-ketoacyl-ACP synthase, encoded by MICPUC2.GENEWISE1PLUS.C_80076, MICPUC2.EUGENE.0000050107

Genes (4): MICPUC2.EUGENE.0000130443, MICPUC2.PIERREANNOT2.00011, MICPUC2.GENEWISE1PLUS.C_80076, MICPUC2.EUGENE.0000050107
